# Cell wall organisation > hemicellulose > arabinogalactan > biosynthesis > beta-1,6-glucuronosyltransferase

Organism: Glycine max
Source: MapMan bin assignment (MapMan store resource 533)

Genes assigned to this bin (5):
- LOC100813028 (xylosyltransferase 2-like)
- LOC100798321 (beta-glucuronosyltransferase GlcAT14A)
- LOC100794724 (beta-glucuronosyltransferase GlcAT14A)
- LOC100778808 (beta-glucuronosyltransferase GlcAT14A)
- LOC100817382 (beta-glucuronosyltransferase GlcAT14A)

Identifier: 21.2.5.1.3
Parent bin: Cell wall organisation > hemicellulose > arabinogalactan > biosynthesis
